Organism: Ostreococcus lucimarinus
Source: MapMan bin assignment (Mercator4 X4, Ensembl Plants 39)

Dicarboxylate:malate antiporter (3):
- OSTLU_37045 (DASS family transporter: 2-oxoglutarate/malate)
- OSTLU_49439 (DASS family transporter: 2-oxoglutarate/malate)
- OSTLU_28272 (DASS family transporter: 2-oxoglutarate/malate)

MapMan bin: Solute transport > carrier-mediated transport > IT superfamily > DASS family
Identifier: 24.2.7.1
Parent bin: Solute transport > carrier-mediated transport > IT superfamily
Child terms with annotated genes: Solute transport > carrier-mediated transport > IT superfamily > DASS family > dicarboxylate:malate antiporter (DIT-type) (3)
